chondroitin biosynthesis in Chordaria linearis
Subsystem of phaeogem Chordaria linearis, a genome-scale metabolic model of Chordaria linearis. It holds 3 reactions and 3 genes.

- a 3-O-[β-D-GlcA-(1→3)-β-D-Gal-(1→3)-β-D-Gal-(1→4)-β-D-Xyl]-[core protein] + UDP-N-acetyl-α-D-galactosamine -> a 3-O-[β-D-GalNAc-(1→4)-β-D-GlcA-(1→3)-β-D-Gal-(1→3)-β-D-Gal-(1→4)-β-D-Xyl]-L-seryl-[protein] + H+ + UDP in the cytosol. glucuronylgalactosylproteoglycan 4-beta-N-acetylgalactosaminyltransferase, encoded by (C_linearis_contig28_7002_1) or (C_linearis_contig32_8558_1).
- UDP-α-D-glucuronate + a 3-O-[β-D-GalNAc-(1→4)-β-D-GlcA-(1→3)-β-D-Gal-(1→3)-β-D-Gal-(1→4)-β-D-Xyl]-L-seryl-[protein] -> a 3-O-[β-D-GlcA-(1→3)-β-D-GalNAc-(1→4)-β-D-GlcA-(1→3)-β-D-Gal-(1→3)-β-D-Gal-(1→4)-β-D-Xyl]-L-seryl-[protein] + UDP + H+ in the cytosol. RXN-16324, encoded by C_linearis_contig40_10106_1.
- UDP-N-acetyl-α-D-galactosamine + a 3-O-[β-D-GlcA-(1→3)-β-D-GalNAc-(1→4)-β-D-GlcA-(1→3)-β-D-Gal-(1→3)-β-D-Gal-(1→4)-β-D-Xyl]-L-seryl-[protein] -> a 3-O-[β-D-GalNAc-(1→4)-β-D-GlcA-(1→3)-β-D-GalNAc-(1→4)-β-D-GlcA-(1→3)-β-D-Gal-(1→3)-β-D-Gal-(1→4)-β-D-Xyl]-L-seryl-[protein] + H+ + UDP in the cytosol. RXN-16325, encoded by C_linearis_contig40_10106_1.

Genes: C_linearis_contig28_7002_1, C_linearis_contig32_8558_1, C_linearis_contig40_10106_1